Plxnc1
Organism: Mus musculus (translated from human by orthology)
Evidence: text mining, prediction, high-throughput screens or automatic expansion of pathway diagrams; not curated as such by hand
Identifier: Q9QZC2
Protein name: Plexin-C1

Text-mined or predicted regulation:
Transcription factors without a cited paper, each regulates transcription of Plxnc1: Atf2, Bach2, Batf, Bcl11a, Bcl6, Crem, Ebf1, Fli1, Hnf4g, Kmt2a, Lef1, Mbd2, Mbd3, Mef2a, Mef2c, Nanog, Pax5, Rara, Rbpj, Runx1, Runx3, Sox10, Spib, Stat5a, Tbx21, Terf1, Terf2, Zeb1, Znf207 [ReMap, DoRothEA confidence D]; Cebpa, Ctcf, E2f4, Egr1, Ets1, Fos, Foxa1, Gata2, Gata3, Hnf4a, Prdm14, Tal1 [PAZAR, DoRothEA confidence D]; Foxp1 [HOCOMOCO, JASPAR, PAZAR, DoRothEA confidence C]; Irf4 [JASPAR, ReMap, DoRothEA confidence C]; Mitf, Spi1 [ARACNe-GTEx, PAZAR, ReMap, DoRothEA confidence B]; Stat1 [PAZAR, ReMap, DoRothEA confidence B]; Tcf3 [HOCOMOCO, ReMap, DoRothEA confidence C]; Tfap2c [JASPAR, PAZAR, DoRothEA confidence C]